Novobiocin biosynthesis - Staphylococcus saprophyticus
KEGG pathway ssp00401
Organism: Staphylococcus saprophyticus (Prokaryotes > Bacteria > Bacilli > Staphylococcus)
Projected from a reference pathway through KEGG orthologs, so not all of it need apply to this organism.
Class: Metabolism > Biosynthesis of other secondary metabolites

Reactions
L-Tyrosine <=> 3-(4-Hydroxyphenyl)pyruvate. L-Tyrosine + 2-Oxoglutarate <=> 3-(4-Hydroxyphenyl)pyruvate + L-Glutamate (R00734, EC 2.6.1.9). Catalysed by histidinol-phosphate aminotransferase: SSP0428, SSP1995.
Prephenate => 3-(4-Hydroxyphenyl)pyruvate. Prephenate + NAD+ <=> 3-(4-Hydroxyphenyl)pyruvate + CO2 + NADH + H+ (R01728, EC 1.3.1.12). Catalysed by prephenate dehydrogenase: SSP1387.
